(S)-allantoin degradation in Burkholderia cenocepacia J2315

Class: Nitrogen metabolism. Proteins placed by automatic annotation (unreviewed entries).

Sub-pathway: (S)-ureidoglycolate from allantoate (aminidohydrolase route)
Step 1 of 1: allantoicase (EC 3.5.3.4). Genes: alc (BCAL2038, B4EC45), alc (BCAL3380, B4EEW8)
  allantoate + H2O = (S)-ureidoglycolate + urea [RHEA:11016]

Not placed at a step:
Member: ureidoglycolate lyase (EC 4.3.2.3). Genes: allA (BCAL2037, B4EC44), allA (BCAL3379, B4EEW7)
  (S)-ureidoglycolate = urea + glyoxylate [RHEA:11304]
